16S rRNA modification in Pontibacter korlensis X14-1T

Genome GCF_000973725.1 (Bacteroidota); 9 of 16 orthologous groups present.

- RsmA, 16S rRNA A1518 and A1519 N6-dimethyltransferase RsmA/KsgA/DIM1 (COG0030; EC 2.1.1.182): PKOR_RS14740 (WP_046311723.1, 261 aa)
- RsmB, 16S rRNA C967 or C1407 C5-methylase, RsmB/RsmF family (COG0144; EC 2.1.1.176): PKOR_RS18220 (WP_046312544.1, 467 aa)
- RsmE, 16S rRNA U1498 N3-methylase RsmE (COG1385; EC 2.1.1.193): PKOR_RS18810 (WP_046312721.1, 238 aa)
- RsmG, 16S rRNA G527 N7-methylase RsmG (COG0357; EC 2.1.1.170): PKOR_RS10510 (WP_046310630.1, 213 aa)
- RmsH, 16S rRNA C1402 N4-methylase RsmH (COG0275; EC 2.1.1.199): PKOR_RS22110 (WP_046313560.1, 306 aa)
- RsmI, 16S rRNA C1402 (ribose-2'-O) methylase RsmI (COG0313; EC 2.1.1.198): PKOR_RS04590 (WP_046309411.1, 238 aa), PKOR_RS06155 (WP_046309735.1, 236 aa)
- RimM, 16S rRNA maturation factor RimM (COG0806): PKOR_RS09735 (WP_046310419.1, 195 aa)
- RsuA, 16S rRNA U516 or 23S rRNA U2605 pseudouridylate synthase RsuA (COG1187; EC 5.4.99.19): PKOR_RS06575 (WP_046309845.1, 555 aa), PKOR_RS11570 (WP_046310900.1, 191 aa), PKOR_RS12480 (WP_071843143.1, 221 aa), PKOR_RS21245 (WP_046313360.1, 330 aa), PKOR_RS21250 (WP_046313362.1, 317 aa)
- YbeY, 16S rRNA maturation RNase YbeY (COG0319): PKOR_RS06345 (WP_046309777.1, 142 aa)
Not found in this genome: RsmC (COG2813), RsmD (COG0742), IMP4 (COG2136), Nop10 (COG2260), Tsr3 (COG2042), GAR1 (COG3277), RlmE (COG0293)
